Organism: Sorghum bicolor
Source: MapMan bin assignment (PLAZA 5.0)

Genes assigned to this bin (1):
- LOC8086408 (light-harvesting complex-like protein OHP1, chloroplastic)

MapMan bin: Photosynthesis > photophosphorylation > photosystem II > assembly > HCF244-OHP assembly factor complex > component OHP1
Identifier: 1.1.1.3.7.2
Parent bin: Photosynthesis > photophosphorylation > photosystem II > assembly > HCF244-OHP assembly factor complex
